Inorganic nutrients metabolism

Organism: Panicum hallii ("FIL2")
Source: Plant Reactome R-PHA-5368291; GO: metabolic process (GO:0008152)

Inferred computationally, by protein orthology, from the curated rice pathway; names of forms and residue numbers follow that pathway's proteins.

Parent pathway: Metabolism and regulation
Contains the pathways:
- Ammonia assimilation cycle
- Cyanate degradation
- Nitrate assimilation
- Sulfate activation for sulfonation
- Thiosulfate disproportionation III (rhodanese)
- Response to iron deficiency

Members (sub-pathways included) (38): GQ55_1G047500, GQ55_1G250300, GQ55_1G320700, GQ55_1G380900, GQ55_1G405400, GQ55_2G069600, GQ55_2G283900, GQ55_2G397000, GQ55_2G462300, GQ55_2G482900, GQ55_3G019700, GQ55_3G030300, GQ55_3G062300, GQ55_3G103700, GQ55_5G204000, GQ55_5G229000, GQ55_5G229100, GQ55_5G385900, GQ55_5G401900, GQ55_6G222800, GQ55_6G223700, GQ55_6G223800, GQ55_6G232000, GQ55_7G020700, GQ55_7G131800, GQ55_7G230600, GQ55_7G315400, GQ55_8G021400, GQ55_8G036800, GQ55_9G068700, GQ55_9G089300, GQ55_9G113100, GQ55_9G137800, GQ55_9G206500, GQ55_9G217700, GQ55_9G501900, GQ55_9G548900, GQ55_9G559600